Organism: Cutaneotrichosporon oleaginosum. Proteins placed by automatic annotation (unreviewed entries).

Member: tRNA carboxymethyluridine synthase (EC 2.3.1.311). Genes: CC85DRAFT_284249 (A0A0J1B7L0)
  uridine(34) in tRNA + acetyl-CoA + S-adenosyl-L-methionine + H2O = 5-(carboxymethyl)uridine(34) in tRNA + 5'-deoxyadenosine + L-methionine + CoA + 2 H(+) [RHEA:61020]
Other members. Genes: CC85DRAFT_258697 (A0A0J0XQU7), NCS2 (CC85DRAFT_40044, A0A0J0XRY3), CC85DRAFT_281576 (A0A0J0XZL2), URM1 (CC85DRAFT_289015, A0A0J1AUM8), NCS6 (CC85DRAFT_297019, A0A0J1B1M9), CC85DRAFT_254096 (A0A0J1BDW8)

Pathway: 5-methoxycarbonylmethyl-2-thiouridine-tRNA biosynthesis (trna modification) in Cutaneotrichosporon oleaginosum.
